DTTP biosynthesis in Agelaius phoeniceus

Class: Pyrimidine metabolism. Proteins placed by automatic annotation (unreviewed entries).

Member: thymidylate synthase (EC 2.1.1.45). Genes: Tyms (AGEPHO_R08710, A0A7K7KAS1)
  dUMP + (6R)-5,10-methylene-5,6,7,8-tetrahydrofolate = 7,8-dihydrofolate + dTMP [RHEA:12104]
